Organism: Helicocarpus griseus UAMH5409. Proteins placed by automatic annotation (unreviewed entries).

Other members. Genes: AJ79_09230 (A0A2B7WLG1), AJ79_08648 (A0A2B7WRL6), AJ79_07769 (A0A2B7WZU6), AJ79_05848 (A0A2B7XB18), AJ79_06444 (A0A2B7XDJ1), AJ79_05981 (A0A2B7XIH3), AJ79_04561 (A0A2B7XJR7), AJ79_05546 (A0A2B7XLW9), AJ79_05284 (A0A2B7XPK1), AJ79_04522 (A0A2B7XTA9), AJ79_04147 (A0A2B7XUK1), AJ79_03991 (A0A2B7XVV3), AJ79_03368 (A0A2B7XYU8), AJ79_02871 (A0A2B7Y0I9), AJ79_03071 (A0A2B7Y0V1), AJ79_02084 (A0A2B7Y5I8)

Pathway: glycosylphosphatidylinositol-anchor biosynthesis (glycolipid biosynthesis) in Helicocarpus griseus UAMH5409.
